Regulon: Pbr014994.1 targets
Species: Pyrus bretschneideri
Database: PlantRegMap
Method: promoter motif matches that lie in conserved elements or pass the FunTFBS conservation filter

Targets with a functional binding site (FunTFBS) (6):
Pbr012249.1, Pbr019085.1, Pbr020863.1, Pbr026374.1, Pbr027608.2, Pbr033215.1

Targets with a motif in a conserved element (19):
Pbr000530.1, Pbr003605.1, Pbr006736.2, Pbr006873.1, Pbr008958.1, Pbr010502.1, Pbr016250.1, Pbr017965.1, Pbr020641.1, Pbr023215.1, Pbr026565.1, Pbr026603.1, Pbr027036.1, Pbr028217.1, Pbr030107.1, Pbr033653.1, Pbr040021.1, Pbr040546.1, Pbr042889.1
